CYP2E1 reactions

Organism: Sus scrofa
Source: Reactome R-SSC-211999; GO: xenobiotic metabolic process (GO:0006805)

Inferred computationally, by protein orthology, from the curated human pathway; names of forms and residue numbers follow that pathway's proteins.

PMID: 14744237, 10397283, 15603755

Part of: Xenobiotics

Steps (the source gives no order):

1. Benzene is hydroxylated to phenol
Reaction: O2 + C6H6 + NADPH + H+ → PhOH + H2O + NADP+
Location: endoplasmic reticulum lumen
Enzyme or catalyst: Cytochrome P450 (CYP2E1 based) [endoplasmic reticulum membrane], monooxygenase activity
Where:
  C6H6 = benzene
  PhOH = phenol
  Cytochrome P450 (CYP2E1 based) = any of CYP2E1, CYP2B6 (CYP2B6B), CYP2D6, CYP2S1, CYP2F1, CYP2A6 (CYP2A19)
PMID: 11701230

2. Dehalogenation of the poly-halogenated hydrocarbon Halothane to form the acylhalide Trifluoroacetlychloride and hydrogen bromide
Reaction: HALO + O2 + NADPH + H+ → TFAC + H2O + HBr + NADP+
Location: endoplasmic reticulum lumen
Enzyme or catalyst: Cytochrome P450 (CYP2E1 based) [endoplasmic reticulum membrane], monooxygenase activity
Where:
  HALO = halothane
  TFAC = trifluoroacetyl chloride
  HBr = hydrogen bromide
PMID: 9103523, 8637342

3. Dehalogenation of carbon tetrachloride to form a free radical
Reaction: CCl4 → Trichloromethyl radical + Cl-
Location: endoplasmic reticulum lumen
Enzyme or catalyst: Cytochrome P450 (CYP2E1 based) [endoplasmic reticulum membrane], monooxygenase activity
Where:
  CCl4 = tetrachloromethane
PMID: 10731522

4. Acetaminophen oxidised to N-acetylbenzoquinoneimine (NAPQI)
Reaction: O2 + H2 + paracetamol + NADP+ → NABQI + H2O + NADPH
Location: endoplasmic reticulum lumen
Enzyme or catalyst: Cytochrome P450 (CYP2E1 based) [endoplasmic reticulum membrane], monooxygenase activity
Where:
  H2 = dihydrogen
  NABQI = N-acetyl-1,4-benzoquinone imine
PMID: 10741631
Leads on, in another pathway, to: MGST trimers conjugate GSH with luminal substrates (in Glutathione conjugation)

5. MEOS oxidizes ethanol to acetaldehyde
Reaction: O2 + EtOH + NADPH + H+ → 2 H2O + CH3CHO + NADP+
Location: endoplasmic reticulum lumen
Enzyme or catalyst: Cytochrome P450 (CYP2E1 based) [endoplasmic reticulum membrane], monooxygenase activity
Where:
  EtOH = ethanol
  CH3CHO = acetaldehyde
PMID: 409715, 8627510, 9884161, 3675576, 9028626

6. Vinyl chloride is oxidized to 2-Chloroethylene oxide
Reaction: O2 + VC + NADPH + H+ → H2O + 2CEO + NADP+
Location: endoplasmic reticulum lumen
Enzyme or catalyst: Cytochrome P450 (CYP2E1 based) [endoplasmic reticulum membrane], monooxygenase activity
Where:
  VC = chloroethene
  2CEO = 2-chlorooxirane
PMID: 497175, 1664256

Members (6): CYP2A19, CYP2B6B, CYP2D6, CYP2E1, CYP2F1, CYP2S1